# Phytohormone action > abscisic acid > perception and signalling > receptor activities > cytoplasm-localized receptor complex > receptor component PYL/RCAR

Organism: Triticum turgidum
Source: MapMan bin assignment (PLAZA 5.0)

Genes assigned to this bin (14):
TRITD1Av1G060900 TRITD1Av1G181290 TRITD1Bv1G068020 TRITD1Bv1G168260 TRITD3Av1G064690 TRITD3Av1G213530 TRITD3Bv1G069980 TRITD3Bv1G196160 TRITD4Av1G055360 TRITD4Bv1G118420 TRITD7Av1G188360 TRITD7Av1G193580 TRITD7Bv1G132760 TRITD7Bv1G151550

Identifier: 11.1.2.1.1.1
Parent bin: Phytohormone action > abscisic acid > perception and signalling > receptor activities > cytoplasm-localized receptor complex
